D-gluconate degradation in Babjeviella inositovora NRRL Y-12698

Class: Carbohydrate acid metabolism. Proteins placed by automatic annotation (unreviewed entries).

Member: gluconokinase (EC 2.7.1.12). Genes: BABINDRAFT_5260 (A0A1E3QX75)
  D-gluconate + ATP = 6-phospho-D-gluconate + ADP + H(+) [RHEA:19433]
